Organism: Limimaricola soesokkakensis. Proteins placed by automatic annotation (unreviewed entries).

Sub-pathway: pyridoxine 5'-phosphate from D-erythrose 4-phosphate
Step 4 of 5: 4-hydroxythreonine-4-phosphate dehydrogenase (EC 1.1.1.262). Genes: pdxA (CLV79_11154, A0A1X6ZTK6)
  4-(phosphooxy)-L-threonine + NAD(+) = 3-amino-2-oxopropyl phosphate + CO2 + NADH [RHEA:32275]
Step 5 of 5: pyridoxine 5'-phosphate synthase (EC 2.6.99.2). Genes: pdxJ (CLV79_101386, A0A1X6YJL4)
  3-amino-2-oxopropyl phosphate + 1-deoxy-D-xylulose 5-phosphate = pyridoxine 5'-phosphate + phosphate + 2 H2O + H(+) [RHEA:15265]

Pathway: pyridoxine 5'-phosphate biosynthesis (cofactor biosynthesis) in Limimaricola soesokkakensis.
